Pathway: O-Antigen nucleotide sugar biosynthesis - Suncus etruscus (white-toothed pygmy shrew)
KEGG pathway setr00541
Organism: Suncus etruscus (white-toothed pygmy shrew) (Eukaryotes > Animals > Mammals > Eulipotyphla)
Derived from the reference map by orthology, which does not show that the pathway is active here.
Class: Metabolism > Glycan biosynthesis and metabolism

CMP-Neu5Ac/Neu5Gc biosynthesis, animals, UDP-GlcNAc => CMP-Neu5Ac => CMP-Neu5Gc (module M00955, complete in this genome)
(1) UDP-N-acetyl-alpha-D-glucosamine => N-Acetyl-D-mannosamine. UDP-N-acetyl-alpha-D-glucosamine + H2O <=> N-Acetyl-D-mannosamine + UDP (R00414, EC 3.2.1.183). Catalysed by bifunctional UDP-N-acetylglucosamine 2-epimerase / N-acetylmannosamine kinase: GNE (126008945).
(2) N-Acetyl-D-mannosamine => N-Acetyl-D-mannosamine 6-phosphate. ATP + N-Acetyl-D-mannosamine <=> ADP + N-Acetyl-D-mannosamine 6-phosphate (R02705, EC 2.7.1.60). Catalysed by bifunctional UDP-N-acetylglucosamine 2-epimerase / N-acetylmannosamine kinase: GNE.
(3) N-Acetyl-D-mannosamine 6-phosphate <=> N-Acetylneuraminate 9-phosphate. N-Acetylneuraminate 9-phosphate + Orthophosphate <=> N-Acetyl-D-mannosamine 6-phosphate + Phosphoenolpyruvate + H2O (R04435, EC 2.5.1.56, 2.5.1.57). Catalysed by sialic acid synthase: NANS (126023700).
(4) N-Acetylneuraminate 9-phosphate => N-Acetylneuraminate. N-Acetylneuraminate 9-phosphate + H2O <=> N-Acetylneuraminate + Orthophosphate (R01805, EC 3.1.3.29). Catalysed by N-acylneuraminate-9-phosphatase: NANP (126018113).
(5) N-Acetylneuraminate <=> CMP-N-acetylneuraminate. CTP + N-Acetylneuraminate <=> Diphosphate + CMP-N-acetylneuraminate (R01117, EC 2.7.7.43). Catalysed by N-acylneuraminate/3-deoxy-D-glycero-D-galacto-nononate cytidylyltransferase: CMAS (126022790).
(6) CMP-N-acetylneuraminate => CMP-N-glycoloylneuraminate. CMP-N-acetylneuraminate + 2 Ferrocytochrome b5 + Oxygen + 2 H+ <=> CMP-N-glycoloylneuraminate + 2 Ferricytochrome b5 + H2O (R01115, EC 1.14.18.2). Catalysed by CMP-N-acetylneuraminate monooxygenase: 125996169.

GDP-L-Fuc biosynthesis, GDP-Man => GDP-L-Fuc (module M01016, complete in this genome)
(1) GDP-mannose => GDP-4-dehydro-6-deoxy-D-mannose. GDP-mannose <=> GDP-4-dehydro-6-deoxy-D-mannose + H2O (R00888, EC 4.2.1.47). Catalysed by GDPmannose 4,6-dehydratase: GMDS (125995946).
(2) GDP-4-dehydro-6-deoxy-D-mannose => GDP-L-fucose. GDP-L-fucose + NADP+ <=> GDP-4-dehydro-6-deoxy-D-mannose + NADPH + H+ (R05692, EC 1.1.1.271). Catalysed by GDP-L-fucose synthase: GFUS (125997132).

Further reactions
UDP-glucose => UDP-glucuronate. UDP-glucose + H2O + 2 NAD+ <=> UDP-glucuronate + 2 NADH + 2 H+ (R00286, EC 1.1.1.22). Catalysed by UDPglucose 6-dehydrogenase: UGDH (126032522).
dTDP-glucose => dTDP-4-oxo-6-deoxy-D-glucose. dTDP-glucose <=> dTDP-4-oxo-6-deoxy-D-glucose + H2O (R06513, EC 4.2.1.46). Catalysed by dTDP-glucose 4,6-dehydratase: TGDS (126016160).
D-Mannose 6-phosphate => 3-Deoxy-D-glycero-D-galacto-non-2-ulopyranosonate 9-phosphate. Phosphoenolpyruvate + D-Mannose 6-phosphate + H2O <=> 3-Deoxy-D-glycero-D-galacto-non-2-ulopyranosonate 9-phosphate + Orthophosphate (R11439, EC 2.5.1.132). Catalysed by sialic acid synthase: NANS.
3-Deoxy-D-glycero-D-galacto-non-2-ulopyranosonate => CMP-3-deoxy-D-glycero-D-galacto-non-2-ulopyranosonate. CTP + 3-Deoxy-D-glycero-D-galacto-non-2-ulopyranosonate <=> Diphosphate + CMP-3-deoxy-D-glycero-D-galacto-non-2-ulopyranosonate (R11441, EC 2.7.7.92). Catalysed by N-acylneuraminate/3-deoxy-D-glycero-D-galacto-nononate cytidylyltransferase: CMAS.
D-Mannose 1-phosphate <=> GDP-mannose. GTP + D-Mannose 1-phosphate <=> Diphosphate + GDP-mannose (R00885, EC 2.7.7.13). Catalysed by mannose-1-phosphate guanylyltransferase: GMPPA (126001115), GMPPB (126014069).
Ferrocytochrome b5 + N-Acetylneuraminate => Ferricytochrome b5 + N-Glycoloyl-neuraminate. N-Acetylneuraminate + 2 Ferrocytochrome b5 + Oxygen + 2 H+ <=> N-Glycoloyl-neuraminate + 2 Ferricytochrome b5 + H2O (R01803, EC 1.14.18.2). Catalysed by CMP-N-acetylneuraminate monooxygenase: 125996169.
N-Glycoloyl-neuraminate <=> CMP-N-glycoloylneuraminate. CTP + N-Glycoloyl-neuraminate <=> Diphosphate + CMP-N-glycoloylneuraminate (R04215, EC 2.7.7.43). Catalysed by N-acylneuraminate/3-deoxy-D-glycero-D-galacto-nononate cytidylyltransferase: CMAS.
Ferricytochrome b5 => Ferrocytochrome b5. NADH + 2 Ferricytochrome b5 <=> NAD+ + 2 Ferrocytochrome b5 + H+ (R00100, EC 1.6.2.2). Catalysed by cytochrome-b5 reductase: 126004207, 126006291, 126006723, CYB5R5 (126011426), 126018521.
N-Acetylneuraminate => N-Acetyl-D-mannosamine. N-Acetylneuraminate <=> N-Acetyl-D-mannosamine + Pyruvate (R01811, EC 4.1.3.3). Catalysed by N-acetylneuraminate lyase: NPL (126013467).
D-Glucose 1-phosphate <=> UDP-glucose. UTP + D-Glucose 1-phosphate <=> Diphosphate + UDP-glucose (R00289, EC 2.7.7.9). Catalysed by UTP--glucose-1-phosphate uridylyltransferase: UGP2 (126024135).
N-Acetyl-alpha-D-glucosamine 1-phosphate => UDP-N-acetyl-alpha-D-glucosamine. UTP + N-Acetyl-alpha-D-glucosamine 1-phosphate <=> Diphosphate + UDP-N-acetyl-alpha-D-glucosamine (R00416, EC 2.7.7.23). Catalysed by UDP-N-acetylglucosamine/UDP-N-acetylgalactosamine diphosphorylase: UAP1 (126013411), UAP1L1 (126020168).

Compounds on the reference map, across all species
UDP-glucose; UDP-N-acetyl-alpha-D-glucosamine; GDP-mannose; D-Glucose 1-phosphate; CMP-N-acetylneuraminate; UDP-glucuronate; D-Ribulose 5-phosphate; UDP-N-acetyl-D-galactosamine; N-Acetylneuraminate; D-Mannose 6-phosphate; GDP-L-fucose; CDP-glucose; D-Mannose 1-phosphate; N-Acetyl-D-mannosamine; dTDP-4-dehydro-beta-L-rhamnose; dTDP-glucose; Ferricytochrome b5; Ferrocytochrome b5; D-Arabinose 5-phosphate; UDP-N-acetyl-D-mannosamine; 3-Deoxy-D-manno-octulosonate; CDP-4-dehydro-6-deoxy-D-glucose; GDP-4-dehydro-6-deoxy-D-mannose; CDP-abequose; UDP-L-rhamnose; UDP-L-iduronate; GDP-6-deoxy-D-talose; GDP-6-deoxy-D-mannose; dTDP-6-deoxy-beta-L-talose; dTDP-L-rhamnose; N-Glycoloyl-neuraminate; CDP-3,6-dideoxy-D-glucose; CDP-3,6-dideoxy-D-mannose; CMP-N-glycoloylneuraminate; UDP-4-dehydro-6-deoxy-D-glucose; CMP-3-deoxy-D-manno-octulosonate; N-Acetyl-D-mannosamine 6-phosphate; dTDP-4-amino-4,6-dideoxy-D-glucose; CDP-4-dehydro-3,6-dideoxy-D-glucose; dTDP-4-amino-4,6-dideoxy-D-galactose; 3-Deoxy-D-manno-octulosonate 8-phosphate; N-Acetyl-alpha-D-glucosamine 1-phosphate; UDP-N-acetyl-2-amino-2-deoxy-D-glucuronate; UDP-2-acetamido-4-dehydro-2,6-dideoxyglucose; UDP-2-acetamido-4-amino-2,4,6-trideoxy-alpha-D-glucose; Sedoheptulose 7-phosphate; dTDP-4-acetamido-4,6-dideoxy-D-glucose; UDP-N-acetyl-D-mannosaminouronate; N-Acetylneuraminate 9-phosphate; ADP-D-glycero-beta-D-manno-heptose; ADP-L-glycero-beta-D-manno-heptose; dTDP-D-fucose; D-glycero-beta-D-manno-Heptose 7-phosphate; D-glycero-beta-D-manno-Heptose 1-phosphate; D-glycero-beta-D-manno-Heptose 1,7-bisphosphate; dTDP-4-oxo-6-deoxy-D-glucose; dTDP-3-oxo-6-deoxy-D-glucose; dTDP-3-amino-3,6-dideoxy-D-glucose; UDP-N-acetyl-D-galactosaminuronic acid; UDP-L-Ara4N; UDP-L-Ara4FN; UDP-L-Ara4O; Undecaprenyl phosphate alpha-L-Ara4FN; Undecaprenyl phosphate alpha-L-Ara4N; CDP-4-dehydro-3,6-dideoxy-D-glucose epimer; CDP-ascarylose; UDP-4-keto-rhamnose; UDP-2,3-diacetamido-2,3-dideoxy-alpha-D-glucuronate; UDP-2,3-diacetamido-2,3-dideoxy-alpha-D-mannuronate; UDP-2-acetamido-2,6-dideoxy-beta-L-arabino-hexos-4-ulose; D-glycero-alpha-D-manno-Heptose 7-phosphate; D-glycero-alpha-D-manno-Heptose 1,7-bisphosphate; D-glycero-alpha-D-manno-Heptose 1-phosphate; GDP-D-glycero-alpha-D-manno-heptose; dTDP-3-amino-3,6-dideoxy-alpha-D-galactopyranose; dTDP-3-dehydro-6-deoxy-alpha-D-galactopyranose; UDP-4-amino-4,6-dideoxy-N-acetyl-beta-L-altrosamine; UDP-2,4-bis(acetamido)-2,4,6-trideoxy-beta-L-altropyranose; 2,4-Bis(acetamido)-2,4,6-trideoxy-beta-L-altropyranose; Pseudaminic acid; CMP-pseudaminic acid; dTDP-3-acetamido-3,6-dideoxy-alpha-D-galactopyranose; UDP-N,N'-diacetylbacillosamine; UDP-2-acetamido-3-amino-2,3-dideoxy-alpha-D-glucuronate; UDP-2-acetamido-2-deoxy-alpha-D-ribo-hex-3-uluronate; dTDP-4-acetamido-4,6-dideoxy-alpha-D-galactose; N,N'-Diacetyllegionaminate; CMP-N,N'-diacetyllegionaminate; 2,4-Diacetamido-2,4,6-trideoxy-D-mannopyranose; GDP-4-dehydro-3,6-dideoxy-alpha-D-mannose; GDP-beta-L-colitose; GDP-4-amino-4,6-dideoxy-alpha-D-mannose; GDP-4-acetamido-4,6-dideoxy-alpha-D-mannose; dTDP-alpha-D-fucofuranose; UDP-2-acetamido-2,6-dideoxy-beta-L-talose; UDP-2-acetamido-2,6-dideoxy-beta-L-lyxo-4-hexulose; UDP-N-acetyl-beta-L-fucosamine; 3-Deoxy-D-glycero-D-galacto-non-2-ulopyranosonate; 3-Deoxy-D-glycero-D-galacto-non-2-ulopyranosonate 9-phosphate; CMP-3-deoxy-D-glycero-D-galacto-non-2-ulopyranosonate; UDP-2-acetamido-2-deoxy-alpha-D-galacturonamide; UDP-2,3-dideoxy-2-acetamido-3-acetamidino-alpha-D-mannuronic acid; UDP-2-acetamido-4-(D-alanylamino)-2,4,6-trideoxy-alpha-D-glucopyranose; UDP-2-acetamido-4-(D-alanylamino)-2,4,6-trideoxy-alpha-D-mannopyranose; 2-Acetamido-4-(D-alanylamino)-2,4,6-trideoxy-D-mannopyranose; 5-N-Acetyl-7-N-(D-alanyl)-legionaminic acid; CMP-5-N-acetyl-7-N-(D-alanyl)-legionaminic acid; UDP-2,4-diacetamido-2,4,6-trideoxy-beta-L-idose; UDP-2,4-diacetamido-2,4,6-trideoxy-beta-L-gulose; 2,4-Diacetamido-2,4,6-trideoxy-beta-L-gulose; 5,7-Diacetamido-3,5,7,9-tetradeoxy-L-glycero-D-galacto-non-2-ulosonic acid; CMP-5,7-diacetamido-3,5,7,9-tetradeoxy-L-glycero-D-galacto-non-2-ulosonic acid; dTDP-3-acetamido-3,6-dideoxy-alpha-D-glucose; UDP-2-acetamido-2,6-dideoxy-alpha-D-galactose; UDP-2-acetamido-2,6-dideoxy-alpha-D-glucose; UDP-2,6-dideoxy-2-acetamidino-beta-L-galactose; UDP-4-amino-4,6-dideoxy-N-acetyl-beta-L-idosamine; GDP-N-formyl-alpha-D-perosamine; UDP-2-acetamido-4-amino-2,4,6-trideoxy-D-galactose; UDP-2-acetamido-2-deoxy-L-altruronic acid; UDP-N-acetyl-alpha-D-xylosamine; UDP-yelosamine

Modules complete in this genome
CMP-Neu5Ac/Neu5Gc biosynthesis, animals, UDP-GlcNAc => CMP-Neu5Ac => CMP-Neu5Gc (M00955)
GDP-L-Fuc biosynthesis, GDP-Man => GDP-L-Fuc (M01016)

Related pathways
Pentose phosphate pathway; Fructose and mannose metabolism; Amino sugar and nucleotide sugar metabolism
